Organism: Rattus norvegicus (translated from human by orthology)

Regulation collected from pathway and interaction resources:
- A6HJQ8 acts on [this gene product] [PhosphoPoint, SPIKE; PMID 14743216, 17145710]
- Signalling regulators without a cited paper, each activates [this gene product]: A0A8I6G5P0, Akt1, Eif1, Eif1-ps8, Eif1a, Eif1ax, Eif5, Eif5b, Eif6, Map2k4, Rps6kb1 [Wang]
- Myc (Myc proto-oncogene protein) induces transcription of [this gene product] [RegNetwork, TFactS, TRED, DoRothEA confidence A; PMID 11085504, 12808131]
- Binding partners, no direction known: Lrrk2 [IntAct, Lit-BM-17; PMID 24947832, 24725412]; Mphosph6 [HPRD, SPIKE; PMID 15231747, 17145710]; Ndrg1 [HPRD, SPIKE; PMID 17220478, 17145710]; Nedd8 [IntAct, SPIKE; PMID 18274552]; Rpl4-ps1 [HINT, IntAct, Wang; PMID 25866880, 35271311]; Rps11 [HINT, Wang; PMID 20951136, 35271311]; Rps16 [HINT, Wang; PMID 23636399, 25901680, 25957688, 26155016, 27665925, 28723557, 28732596, 29143818, 29401259, 29875412, 31080011, 31160784, 32268098, 32680882, 32687489, 32744497, 32883864, 32908316, 32995777, 33009412, 33208940, 33289941, 33908345, 35271311, 35489072, 35732735, 36259929, 36951107, 37020024, 37733586, 37802027, 37992713, 38227611, 38287194, 38641729]; Rps29 [HINT, Wang; PMID 23636399, 25901680, 25957688, 26155016, 27665925, 28723557, 28732596, 29143818, 29401259, 29875412, 31080011, 31160784, 32268098, 32680882, 32687489, 32744497, 32883864, 32908316, 32995777, 33009412, 33208940, 33289941, 33908345, 35489072, 35732735, 36259929, 36951107, 37020024, 37733586, 37802027, 37992713, 38227611, 38287194, 38641729]; Rps3 [HINT, Wang; PMID 23636399, 25901680, 25957688, 26155016, 27665925, 28723557, 28732596, 29143818, 29401259, 29875412, 31080011, 31160784, 32268098, 32680882, 32687489, 32744497, 32883864, 32908316, 32995777, 33009412, 33208940, 33289941, 33908345, 35489072, 35732735, 36259929, 36951107, 37020024, 37733586, 37802027, 37992713, 38227611, 38287194, 38641729]; Ubb [InnateDB, Wang; PMID 24816145]

Target: Rps20l2
Identifier: M0R566